MapMan bin: RNA biosynthesis > DNA-dependent RNA polymerase (Pol) complexes > Pol I-V shared regulatory components > subunit 8
Species: Beta vulgaris
Database: MapMan bin assignment (PLAZA 5.0)
Identifier: 15.1.6.6
Parent bin: RNA biosynthesis > DNA-dependent RNA polymerase (Pol) complexes > Pol I-V shared regulatory components

Genes assigned to this bin (1):
- EL10Ac4g10363
